A KEGG organism pathway
Organism: Mycoplasma haemocanis (Prokaryotes > Bacteria > Mycoplasmatota > Mycoplasma)
The steps and any description are KEGG's general ones. This genome's genes are matched to them by orthology.
Only part of this genome's gene assignments is listed here.

Reactions:
  L-Tyrosine => L-Tyrosyl-tRNA(Tyr). ATP + L-Tyrosine + tRNA(Tyr) <=> AMP + Diphosphate + L-Tyrosyl-tRNA(Tyr) (R02918, EC 6.1.1.1). Catalysed by tyrosyl-tRNA synthetase: tyrS (MHC_00065).
  L-Alanine => L-Alanyl-tRNA. ATP + L-Alanine + tRNA(Ala) <=> AMP + Diphosphate + L-Alanyl-tRNA (R03038, EC 6.1.1.7). Catalysed by alanyl-tRNA synthetase: alaS (MHC_00415).
  L-Arginine => L-Arginyl-tRNA(Arg). ATP + L-Arginine + tRNA(Arg) <=> AMP + Diphosphate + L-Arginyl-tRNA(Arg) (R03646, EC 6.1.1.19). Catalysed by arginyl-tRNA synthetase: argS (MHC_00555).
  L-Asparagine => L-Asparaginyl-tRNA(Asn). ATP + L-Asparagine + tRNA(Asn) <=> AMP + Diphosphate + L-Asparaginyl-tRNA(Asn) (R03648, EC 6.1.1.22). Catalysed by asparaginyl-tRNA synthetase: asnS (MHC_00400).
  L-Asparaginyl-tRNA(Asn) => L-Aspartyl-tRNA(Asn). L-Asparaginyl-tRNA(Asn) + L-Glutamate + Orthophosphate + ADP <=> L-Aspartyl-tRNA(Asn) + L-Glutamine + ATP + H2O (R04212, EC 6.3.5.6). Catalysed by aspartyl-tRNA(Asn)/glutamyl-tRNA(Gln) amidotransferase subunit A: gatA (MHC_05550); aspartyl-tRNA(Asn)/glutamyl-tRNA(Gln) amidotransferase subunit B: gatB (MHC_05545).
  L-Cysteine => L-Cysteinyl-tRNA(Cys). ATP + L-Cysteine + tRNA(Cys) <=> AMP + Diphosphate + L-Cysteinyl-tRNA(Cys) (R03650, EC 6.1.1.16). Catalysed by cysteinyl-tRNA synthetase: cysS (MHC_00110).
  Glutaminyl-tRNA => L-Glutamyl-tRNA(Gln). Glutaminyl-tRNA + L-Glutamate + Orthophosphate + ADP <=> L-Glutamyl-tRNA(Gln) + L-Glutamine + ATP + H2O (R03905, EC 6.3.5.7). Catalysed by aspartyl-tRNA(Asn)/glutamyl-tRNA(Gln) amidotransferase subunit A: gatA; aspartyl-tRNA(Asn)/glutamyl-tRNA(Gln) amidotransferase subunit B: gatB.
  Glycine => Glycyl-tRNA(Gly). ATP + Glycine + tRNA(Gly) <=> AMP + Diphosphate + Glycyl-tRNA(Gly) (R03654, EC 6.1.1.14). Catalysed by glycyl-tRNA synthetase: glyS (MHC_02650).
  L-Histidine => L-Histidyl-tRNA(His). ATP + L-Histidine + tRNA(His) <=> AMP + Diphosphate + L-Histidyl-tRNA(His) (R03655, EC 6.1.1.21). Catalysed by histidyl-tRNA synthetase: hisS (MHC_05215).
  L-Isoleucine => L-Isoleucyl-tRNA(Ile). ATP + L-Isoleucine + tRNA(Ile) <=> AMP + Diphosphate + L-Isoleucyl-tRNA(Ile) (R03656, EC 6.1.1.5). Catalysed by isoleucyl-tRNA synthetase: ileS (MHC_00930).
  L-Leucine => L-Leucyl-tRNA. ATP + L-Leucine + tRNA(Leu) <=> AMP + Diphosphate + L-Leucyl-tRNA (R03657, EC 6.1.1.4). Catalysed by leucyl-tRNA synthetase: leuS (MHC_05195).
  L-Lysine => L-Lysyl-tRNA. ATP + L-Lysine + tRNA(Lys) <=> AMP + Diphosphate + L-Lysyl-tRNA (R03658, EC 6.1.1.6). Catalysed by lysyl-tRNA synthetase, class II: lysS (MHC_00345).
  L-Methionine => L-Methionyl-tRNA. ATP + L-Methionine + tRNA(Met) <=> AMP + Diphosphate + L-Methionyl-tRNA (R03659, EC 6.1.1.10). Catalysed by methionyl-tRNA synthetase: metG (MHC_00150).
  L-Phenylalanine => L-Phenylalanyl-tRNA(Phe). ATP + L-Phenylalanine + tRNA(Phe) <=> AMP + Diphosphate + L-Phenylalanyl-tRNA(Phe) (R03660, EC 6.1.1.20). Catalysed by phenylalanyl-tRNA synthetase alpha chain: pheS (MHC_05670); phenylalanyl-tRNA synthetase beta chain: pheT (MHC_05665).
  L-Proline => L-Prolyl-tRNA(Pro). ATP + L-Proline + tRNA(Pro) <=> AMP + Diphosphate + L-Prolyl-tRNA(Pro) (R03661, EC 6.1.1.15). Catalysed by prolyl-tRNA synthetase: proS (MHC_00045).
  L-Serine => L-Seryl-tRNA(Ser). ATP + L-Serine + tRNA(Ser) <=> AMP + Diphosphate + L-Seryl-tRNA(Ser) (R03662, EC 6.1.1.11). Catalysed by seryl-tRNA synthetase: serS (MHC_05810).
  L-Threonine => L-Threonyl-tRNA(Thr). ATP + L-Threonine + tRNA(Thr) <=> AMP + Diphosphate + L-Threonyl-tRNA(Thr) (R03663, EC 6.1.1.3). Catalysed by threonyl-tRNA synthetase: thrS (MHC_00125).
  L-Tryptophan => L-Tryptophanyl-tRNA(Trp). ATP + L-Tryptophan + tRNA(Trp) <=> AMP + Diphosphate + L-Tryptophanyl-tRNA(Trp) (R03664, EC 6.1.1.2). Catalysed by tryptophanyl-tRNA synthetase: trpS (MHC_05765).
  L-Valine => L-Valyl-tRNA(Val). ATP + L-Valine + tRNA(Val) <=> AMP + Diphosphate + L-Valyl-tRNA(Val) (R03665, EC 6.1.1.9). Catalysed by valyl-tRNA synthetase: valS (MHC_00570).
  L-Aspartate => L-Aspartyl-tRNA(Asp). tRNA(Asp) + L-Aspartate + ATP <=> L-Aspartyl-tRNA(Asp) + Diphosphate + AMP (R05577, EC 6.1.1.12). Catalysed by aspartyl-tRNA synthetase: aspS (MHC_05200).
  L-Glutamate => L-Glutamyl-tRNA(Glu). tRNA(Glu) + L-Glutamate + ATP <=> L-Glutamyl-tRNA(Glu) + Diphosphate + AMP (R05578, EC 6.1.1.17). Catalysed by glutamyl-tRNA synthetase: gltX (MHC_00455).
  L-Serine => L-Seryl-tRNA(Sec). ATP + L-Serine + tRNA(Sec) <=> AMP + Diphosphate + L-Seryl-tRNA(Sec) (R08218, EC 6.1.1.11). Catalysed by seryl-tRNA synthetase: serS.

Other genes on the map:
  MHC_t05910: tRNA-Ala [K14218]
  MHC_t05854: tRNA-Arg [K14219]
  MHC_t05890: tRNA-Arg [K14219]
  MHC_t05904: tRNA-Arg [K14219]
  MHC_t05864: tRNA-Asn [K14220]
  MHC_t05900: tRNA-Asp [K14221]
  MHC_t05888: tRNA-Cys [K14222]
  MHC_t05874: tRNA-Gln [K14223]
  MHC_t05862: tRNA-Glu [K14224]
  MHC_t05852: tRNA-Gly [K14225]
  MHC_t05880: tRNA-Gly [K14225]
  MHC_t05868: tRNA-His [K14226]
  MHC_t05866: tRNA-Ile [K14227]
  MHC_t05912: tRNA-Ile [K14227]
  MHC_t05856: tRNA-Leu [K14228]
  MHC_t05870: tRNA-Leu [K14228]
  MHC_t05878: tRNA-Leu [K14228]
  MHC_t05876: tRNA-Lys [K14229]
  MHC_t05894: tRNA-Met [K14230]
  MHC_t05898: tRNA-Met [K14230]
  MHC_t05902: tRNA-Phe [K14231]
  MHC_t05892: tRNA-Pro [K14232]
  MHC_t05884: tRNA-Ser [K14233]
  MHC_t05896: tRNA-Ser [K14233]
  MHC_t05906: tRNA-Ser [K14233]
  MHC_t05858: tRNA-Thr [K14234]
  MHC_t05908: tRNA-Thr [K14234]
  MHC_t05882: tRNA-Trp [K14235]
  MHC_t05872: tRNA-Tyr [K14236]
  MHC_t05860: tRNA-Val [K14237]
  MHC_t05886: tRNA-Sec [K14238]

Name of this pathway: Aminoacyl-tRNA biosynthesis - Mycoplasma haemocanis
KEGG pathway mhe00970
Class: Genetic Information Processing > Translation
